EMBL GEMs Flavobacterium johnsoniae UW101 UW101 ATCC 17061: Murein Recycling
Organism: Flavobacterium johnsoniae UW101 UW101 ATCC 17061
33 reactions and 18 genes.
The model file names no subsystems; reactions are grouped by the subsystem or pathway that their identifiers have in BiGG, VMH, KEGG or MetaCyc, so a group may be only a fragment of its pathway.

- D-Alanyl-D-alanine + H2O → 2 D-Alanine in the cytosol. D-alanine-D-alanine dipeptidase (EC 3.4.13.22), encoded by WP_012026566.1.
- L-alanine-D-glutamate ⇌ L-alanine-L-glutamate in the cytosol. L-alanyl-gamma-glutamate epimerase (EC 5.1.1.20), encoded by FJOH_RS11305 [WP_012024235_1].
- L-alanine-L-glutamate + H2O → L-Alanine + L-Glutamate in the cytosol. L-alanyl-gamma-L-glutamate peptidase (EC 3.4.13.18), encoded by FJOH_RS12475 [WP_012024466_1].
- H2O + Three disacharide linked murein units (tetrapeptide crosslinked tetrapeptide (A2pm->D-ala) & tetrapeptide corsslinked tetrapeptide (A2pm->D-ala)) (middle of chain) → Three disacharide linked murein units (tetrapeptide crosslinked tetrapeptide (A2pm->D-ala), one uncrosslinked tetrapaptide) (middle of chain) in the periplasm. Murein D,D-endopeptidase (murein4px4px4p) (periplasm), no gene assigned.
- Three disacharide linked murein units (tetrapeptide crosslinked tetrapeptide (A2pm->D-ala), one uncrosslinked tetrapaptide) (middle of chain) → N-Acetyl-D-glucosamine(anhydrous)N-Acetylmuramyl-tetrapeptide + Two disacharide linked murein units, tetrapeptide corsslinked tetrapeptide (A2pm->D-ala) (middle of chain) in the periplasm. Murein lytic transglycosylase (murein4px4p4p) (periplasm), encoded by FJOH_RS05095 [WP_012023062_1].
- N-Acetyl-D-glucosamine(anhydrous)N-Acetylmuramyl-tetrapeptide + H2O → L-alanine-D-glutamate-meso-2,6-diaminoheptanedioate-D-alanine + N-Acetyl-D-glucosamine(anhydrous)N-Acetylmuramic acid in the periplasm. N-Acetyl-D-glucosamine(anhydrous)N-Acetylmuramyl-tetrapeptide amidase (periplasm), encoded by FJOH_RS23680 [WP_012026550_1].
- ATP [cytosol] + H2O [cytosol] + L-alanine-D-glutamate-meso-2,6-diaminoheptanedioate-D-alanine [periplasm] → L-alanine-D-glutamate-meso-2,6-diaminoheptanedioate-D-alanine [cytosol] + ADP [cytosol] + H+ [cytosol] + Phosphate [cytosol]. Tetrapeptide (LalaDgluMdapDala) transport via ABC system (periplasm), no gene assigned.
- L-alanine-D-glutamate-meso-2,6-diaminoheptanedioate-D-alanine + H2O → L-alanine-D-glutamate-meso-2,6-diaminoheptanedioate + D-Alanine in the cytosol. Tetrapeptide L,D-carboxypeptidase, encoded by FJOH_RS06340 [WP_012023300_1] or FJOH_RS23045 [WP_012026428_1].
- L-alanine-D-glutamate-meso-2,6-diaminoheptanedioate + ATP + UDP-N-acetylmuramate → ADP + H+ + Phosphate + UDP-N-acetylmuramoyl-L-alanyl-D-gamma-glutamyl-meso-2,6-diaminopimelate in the cytosol. UDP-N-acetylmuramate:L-alanyl-gamma-D-glutamyl-meso-diaminopimelate ligase, encoded by FJOH_RS02165 [WP_012022506_1].
- L-alanine-D-glutamate-meso-2,6-diaminoheptanedioate-D-alanine + ATP + UDP-N-acetylmuramate → ADP + H+ + Phosphate + UDP-N-acetylmuramoyl-L-alanyl-D-gamma-glutamyl-meso-2,6-diaminopimelate-D-alanine in the cytosol. UDP-N-acetylmuramate:L-alanyl-gamma-D-glutamyl-meso-diaminopimelate-D-alanine ligase, encoded by FJOH_RS02165 [WP_012022506_1].
- H2O + UDP-N-acetylmuramoyl-L-alanyl-D-gamma-glutamyl-meso-2,6-diaminopimelate-D-alanine → D-Alanine + UDP-N-acetylmuramoyl-L-alanyl-D-gamma-glutamyl-meso-2,6-diaminopimelate in the cytosol. UDP-N-acetylmuramoyl-L-alanyl-D-gamma-glutamyl-meso-2,6-diaminopimelate-D-alanine L,D-carboxypeptidase, encoded by FJOH_RS06340 [WP_012023300_1] or FJOH_RS23045 [WP_012026428_1].
- N-Acetyl-D-glucosamine(anhydrous)N-Acetylmuramic acid [periplasm] + H+ [periplasm] → N-Acetyl-D-glucosamine(anhydrous)N-Acetylmuramic acid [cytosol] + H+ [cytosol]. GlcNAc-anhMurNAc transport in via proton symport (periplasm), encoded by FJOH_RS11070 [WP_012024188_1].
- N-Acetyl-D-glucosamine(anhydrous)N-Acetylmuramic acid + H2O → N-Acetyl-D-glucosamine + 1,6-anhydrous-N-Acetylmuramate in the cytosol. N-Acetyl-D-glucosamine(anhydrous)N-Acetylmuramyl beta -1,4-N-acetylglucosaminidase, encoded by FJOH_RS24885 [WP_012026784_1].
- N-Acetyl-D-glucosamine + ATP → N-Acetyl-D-glucosamine 6-phosphate + ADP + H+ in the cytosol. N-acetylglucosamine kinase (EC 2.7.1.59), no gene assigned.
- 1,6-anhydrous-N-Acetylmuramate + ATP + H2O → N-acetylmuramate 6-phosphate + ADP + H+ in the cytosol. 1,6-anhydrous-N-Acetylmuramate kinase, encoded by FJOH_RS11080 [WP_012024190_1].
- N-Acetyl-D-glucosamine(anhydrous)N-Acetylmuramyl-tetrapeptide [periplasm] + H+ [periplasm] → N-Acetyl-D-glucosamine(anhydrous)N-Acetylmuramyl-tetrapeptide [cytosol] + H+ [cytosol]. GlcNAc-anhMurNAc tetrapeptide transport in via proton symport (periplasm), encoded by FJOH_RS11070 [WP_012024188_1].
- N-Acetyl-D-glucosamine(anhydrous)N-Acetylmuramyl-tetrapeptide + H2O → L-alanine-D-glutamate-meso-2,6-diaminoheptanedioate-D-alanine + N-Acetyl-D-glucosamine(anhydrous)N-Acetylmuramic acid in the cytosol. N-Acetyl-D-glucosamine(anhydrous)N-Acetylmuramyl-tetrapeptide amidase, encoded by FJOH_RS23680 [WP_012026550_1] or FJOH_RS25550 [WP_012026909_1].
- N-Acetyl-D-glucosamine(anhydrous)N-Acetylmuramyl-tetrapeptide + H2O → D-Alanine + N-Acetyl-D-glucosamine(anhydrous)N-Acetylmuramyl-tripeptide in the cytosol. N-Acetyl-D-glucosamine(anhydrous)N-Acetylmuramyl-tetrapeptide L,D-carboxypeptidase, encoded by FJOH_RS06340 [WP_012023300_1] or FJOH_RS23045 [WP_012026428_1].
- N-Acetyl-D-glucosamine(anhydrous)N-Acetylmuramyl-tripeptide + H2O → L-alanine-D-glutamate-meso-2,6-diaminoheptanedioate + N-Acetyl-D-glucosamine(anhydrous)N-Acetylmuramic acid in the cytosol. N-Acetyl-D-glucosamine(anhydrous)N-Acetylmuramyl-tripeptide amidase, encoded by FJOH_RS23680 [WP_012026550_1] or FJOH_RS25550 [WP_012026909_1].
- N-Acetyl-D-glucosamine(anhydrous)N-Acetylmuramyl-tripeptide + H2O → N-Acetyl-D-glucosamine + 1,6-anhydrous-N-Acetylmuramyl-tripeptide in the cytosol. N-Acetyl-D-glucosamine(anhydrous)N-Acetylmuramyl-tripeptide beta -1,4-N-acetylglucosaminidase, encoded by FJOH_RS24885 [WP_012026784_1].
- 1,6-anhydrous-N-Acetylmuramyl-tripeptide + H2O → L-alanine-D-glutamate-meso-2,6-diaminoheptanedioate + 1,6-anhydrous-N-Acetylmuramate in the cytosol. Anhydrous-N-Acetylmuramyl-tripeptide amidase, encoded by FJOH_RS23680 [WP_012026550_1] or FJOH_RS25550 [WP_012026909_1].
- N-Acetyl-D-glucosamine(anhydrous)N-Acetylmuramyl-tetrapeptide + H2O → N-Acetyl-D-glucosamine + 1,6-anhydrous-N-Acetylmuramyl-tetrapeptide in the cytosol. N-Acetyl-D-glucosamine(anhydrous)N-Acetylmuramyl-tetrapeptide beta -1,4-N-acetylglucosaminidase, encoded by FJOH_RS24885 [WP_012026784_1].
- 1,6-anhydrous-N-Acetylmuramyl-tetrapeptide + H2O → L-alanine-D-glutamate-meso-2,6-diaminoheptanedioate-D-alanine + 1,6-anhydrous-N-Acetylmuramate in the cytosol. Anhydrous-N-Acetylmuramyl-tetrapeptide amidase, encoded by FJOH_RS23680 [WP_012026550_1] or FJOH_RS25550 [WP_012026909_1].
- 1,6-anhydrous-N-Acetylmuramyl-tetrapeptide + H2O → D-Alanine + 1,6-anhydrous-N-Acetylmuramyl-tripeptide in the cytosol. Anhydrous-N-Acetylmuramyl-tetrapeptide L,D-carboxypeptidase, encoded by FJOH_RS06340 [WP_012023300_1] or FJOH_RS23045 [WP_012026428_1].
- H2O + Two disacharide linked murein units, tetrapeptide corsslinked tetrapeptide (A2pm->D-ala) (middle of chain) → Two linked disacharide tetrapeptide murein units (uncrosslinked, middle of chain) in the periplasm. Murein D,D-endopeptidase (murein4px4p) (periplasm), no gene assigned.
- Two linked disacharide tetrapeptide murein units (uncrosslinked, middle of chain) → 2 N-Acetyl-D-glucosamine(anhydrous)N-Acetylmuramyl-tetrapeptide in the periplasm. Murein lytic transglycosylase (murein4p4p) (periplasm), encoded by FJOH_RS05095 [WP_012023062_1].
- H2O + Two disacharide linked murein units, tripeptide crosslinked tripeptide (A2pm->A2pm) (middle of chain) → Two linked disacharide tripeptide murein units (uncrosslinked, middle of chain) in the periplasm. Murein L,D-endopeptidase (murein3px3p) (periplasm), encoded by FJOH_RS03835 [WP_012022821_1] or FJOH_RS08010 [WP_012023620_1] or sppA [WP_012023794_1] or FJOH_RS09835 [WP_012023969_1] or FJOH_RS14265 [WP_012024808_1] or WP_044047578.1.
- Two linked disacharide tripeptide murein units (uncrosslinked, middle of chain) → 2 N-Acetyl-D-glucosamine(anhydrous)N-Acetylmuramyl-tripeptide in the periplasm. Murein lytic transglycosylase (murein3p3p) (periplasm), encoded by FJOH_RS05095 [WP_012023062_1].
- N-Acetyl-D-glucosamine(anhydrous)N-Acetylmuramyl-tripeptide + H2O → L-alanine-D-glutamate-meso-2,6-diaminoheptanedioate + N-Acetyl-D-glucosamine(anhydrous)N-Acetylmuramic acid in the periplasm. N-Acetyl-D-glucosamine(anhydrous)N-Acetylmuramyl-tripeptide amidase (periplasm), encoded by FJOH_RS23680 [WP_012026550_1].
- ATP [cytosol] + H2O [cytosol] + L-alanine-D-glutamate-meso-2,6-diaminoheptanedioate [periplasm] → L-alanine-D-glutamate-meso-2,6-diaminoheptanedioate [cytosol] + ADP [cytosol] + H+ [cytosol] + Phosphate [cytosol]. Tripeptide (LalaDgluMdap) transport via ABC system (periplasm), no gene assigned.
- N-Acetyl-D-glucosamine(anhydrous)N-Acetylmuramyl-tripeptide [periplasm] + H+ [periplasm] → N-Acetyl-D-glucosamine(anhydrous)N-Acetylmuramyl-tripeptide [cytosol] + H+ [cytosol]. GlcNAc-anhMurNAc tripeptide transport in via proton symport (periplasm), encoded by FJOH_RS11070 [WP_012024188_1].
- H2O + Two disacharide linked murein units, pentapeptide corsslinked tripeptide (A2pm->A2pm) (middle of chain) → Two linked disacharide pentapeptide and tripeptide murein units (uncrosslinked, middle of chain) in the periplasm. Murein L,D-endopeptidase (murein5px3p) (periplasm), encoded by FJOH_RS03835 [WP_012022821_1] or FJOH_RS08010 [WP_012023620_1] or sppA [WP_012023794_1] or FJOH_RS09835 [WP_012023969_1] or FJOH_RS14265 [WP_012024808_1] or WP_044047578.1.
- Two linked disacharide tetrapeptide and tripeptide murein units (uncrosslinked, middle of chain) → N-Acetyl-D-glucosamine(anhydrous)N-Acetylmuramyl-tripeptide + N-Acetyl-D-glucosamine(anhydrous)N-Acetylmuramyl-tetrapeptide in the periplasm. Murein lytic transglycosylase (murein4p3p) (periplasm), encoded by FJOH_RS05095 [WP_012023062_1].

Genes: FJOH_RS06340, FJOH_RS23045, FJOH_RS23680, FJOH_RS25550, FJOH_RS24885, FJOH_RS11070, WP_012026566.1, FJOH_RS11305, FJOH_RS11080, FJOH_RS12475, FJOH_RS03835, FJOH_RS08010, sppA, FJOH_RS09835, FJOH_RS14265, WP_044047578.1, FJOH_RS05095, FJOH_RS02165